# Lipid metabolism > fatty acid metabolism > fatty acid transport > fatty acid export protein (FAX)

Organism: Marchantia polymorpha
Source: MapMan bin assignment (MapMan store resource 538)

Genes assigned to this bin (2):
- mapoly0006s0095
- mapoly0043s0001

Identifier: 5.1.8.1
Parent bin: Lipid metabolism > fatty acid metabolism > fatty acid transport
